L-valine degradation in Acinetobacter rongchengensis

Class: Amino-acid degradation. Proteins placed by automatic annotation (unreviewed entries).

Member: 3-hydroxyisobutyrate dehydrogenase (EC 1.1.1.31). Genes: mmsB (D7V20_00285, A0A3A8F1Y9)
  3-hydroxy-2-methylpropanoate + NAD(+) = 2-methyl-3-oxopropanoate + NADH + H(+) [RHEA:17681]
